A KEGG organism pathway
Organism: Micromonospora cynarisoli HUAS LYJ1
Projected from a reference pathway through KEGG orthologs, so not all of it need apply to this organism.
Only part of this genome's gene assignments is listed here.

Reactions:
  Pyruvate => (S)-2-Acetolactate. (S)-2-Acetolactate + CO2 <=> 2 Pyruvate (R00226, EC 2.2.1.6). Catalysed by acetolactate synthase I/III small subunit: ilvN (Q2K16_27755).
  Butanal => Butanoyl-CoA. Butanal + CoA + NAD+ <=> Butanoyl-CoA + NADH + H+ (R01172, EC 1.2.1.10). Catalysed by acetaldehyde dehydrogenase / alcohol dehydrogenase: adhE (Q2K16_17520).

Name of this pathway: Butanoate metabolism - Micromonospora cynarisoli HUAS LYJ1
KEGG pathway mcyn00650
Class: Metabolism > Carbohydrate metabolism
